A KEGG organism pathway
Organism: Lentzea guizhouensis (Prokaryotes > Bacteria > Actinomycetota > Lentzea)
Derived from the reference map by orthology, which does not show that the pathway is active here.

[Reactions]
  Cholesterol => Cholest-4-en-3-one. Cholesterol + Oxygen <=> Cholest-4-en-3-one + Hydrogen peroxide (R01459, EC 1.1.3.6). Catalysed by cholesterol oxidase: BBK82_30060, BBK82_17985, BBK82_37445.
  Cholest-4-en-3-one => Delta4-Dafachronic acid. Cholest-4-en-3-one + 6 Reduced ferredoxin + 6 H+ + 3 Oxygen <=> Delta4-Dafachronic acid + 6 Oxidized ferredoxin + 4 H2O (R11357, EC 1.14.15.29). Catalysed by cholest-4-en-3-one 26-monooxygenase: BBK82_38815.
  Androstenedione => Androsta-1,4-diene-3,17-dione. Androstenedione + Acceptor <=> Androsta-1,4-diene-3,17-dione + Reduced acceptor (R09884, EC 1.3.99.4). Catalysed by 3-oxosteroid 1-dehydrogenase: BBK82_38755, BBK82_38950.
  Androsta-1,4-diene-3,17-dione => 9alpha-Hydroxyandrosta-1,4-diene-3,17-dione. Androsta-1,4-diene-3,17-dione + 2 Reduced ferredoxin + 2 H+ + Oxygen <=> 9alpha-Hydroxyandrosta-1,4-diene-3,17-dione + 2 Oxidized ferredoxin + H2O (R09860, EC 1.14.15.30). Catalysed by 3-ketosteroid 9alpha-monooxygenase subunit A: BBK82_38955; 3-ketosteroid 9alpha-monooxygenase subunit B: BBK82_38965.
  3-Hydroxy-9,10-secoandrosta-1,3,5(10)-triene-9,17-dione => 3,4-Dihydroxy-9,10-secoandrosta-1,3,5(10)-triene-9,17-dione. 3-Hydroxy-9,10-secoandrosta-1,3,5(10)-triene-9,17-dione + Reduced FMN + Oxygen <=> 3,4-Dihydroxy-9,10-secoandrosta-1,3,5(10)-triene-9,17-dione + FMN + H2O (R09819, EC 1.14.14.12). Catalysed by 3-hydroxy-9,10-secoandrosta-1,3,5(10)-triene-9,17-dione monooxygenase: BBK82_38925; 3-hydroxy-9,10-secoandrosta-1,3,5(10)-triene-9,17-dione monooxygenase reductase component: BBK82_44670, BBK82_38910.
  3,4-Dihydroxy-9,10-secoandrosta-1,3,5(10)-triene-9,17-dione => 3-Hydroxy-5,9,17-trioxo-4,5:9,10-disecoandrosta-1(10),2-dien-4-oate. 3,4-Dihydroxy-9,10-secoandrosta-1,3,5(10)-triene-9,17-dione + Oxygen <=> 3-Hydroxy-5,9,17-trioxo-4,5:9,10-disecoandrosta-1(10),2-dien-4-oate (R04597, EC 1.13.11.25). Catalysed by 3,4-dihydroxy-9,10-secoandrosta-1,3,5(10)-triene-9,17-dione 4,5-dioxygenase: BBK82_38915.
  3-Hydroxy-5,9,17-trioxo-4,5:9,10-disecoandrosta-1(10),2-dien-4-oate => 3-[(3aS,4S,7aS)-7a-Methyl-1,5-dioxo-octahydro-1H-inden-4-yl]propanoate. 3-Hydroxy-5,9,17-trioxo-4,5:9,10-disecoandrosta-1(10),2-dien-4-oate + H2O <=> 3-[(3aS,4S,7aS)-7a-Methyl-1,5-dioxo-octahydro-1H-inden-4-yl]propanoate + (2Z,4Z)-2-Hydroxyhexa-2,4-dienoate (R09883, EC 3.7.1.17). Catalysed by 4,5:9,10-diseco-3-hydroxy-5,9,17-trioxoandrosta-1(10),2-diene-4-oate hydrolase: BBK82_38920.
  3-[(3aS,4S,7aS)-7a-Methyl-1,5-dioxo-octahydro-1H-inden-4-yl]propanoate => 3-[(3aS,4S,7aS)-7a-Methyl-1,5-dioxo-octahydro-1H-inden-4-yl]propanoyl-CoA. ATP + 3-[(3aS,4S,7aS)-7a-Methyl-1,5-dioxo-octahydro-1H-inden-4-yl]propanoate + CoA <=> AMP + Diphosphate + 3-[(3aS,4S,7aS)-7a-Methyl-1,5-dioxo-octahydro-1H-inden-4-yl]propanoyl-CoA (R10769, EC 6.2.1.41). Catalysed by HIP---CoA ligase: BBK82_38875.
  5alpha-Androstane-3,17-dione => Androstenedione. 5alpha-Androstane-3,17-dione + Acceptor <=> Androstenedione + Reduced acceptor (R01834, EC 1.3.99.5). Catalysed by 3-oxo-5alpha-steroid 4-dehydrogenase: BBK82_38945.
  5-Androstene-3,17-dione <=> Androstenedione (R09955, EC 5.3.3.1). Catalysed by steroid Delta-isomerase: BBK82_38795.

Name of this pathway: Steroid degradation - Lentzea guizhouensis
KEGG pathway led00984
Class: Metabolism > Xenobiotics biodegradation and metabolism
